AGORA2 Acidobacterium capsulatum ATCC 51196: Fatty acid oxidation
Organism: Acidobacterium capsulatum ATCC 51196
8 reactions and 7 genes.

reaction | equation | compartment | EC | gene rule | PMID
ACACT2r: acetyl-CoA C-acyltransferase (butanoyl-CoA) (r) | Acetyl-CoA + Butanoyl-CoA ⇌ 3-Oxohexanoyl-CoA + CoA | cytosol | 2.3.1.16 | (ACP_RS13430 or ACP_RS10995) or (ACP_RS10995 or ACP_RS13430) | -
ACACT3r: acetyl-CoA C-acyltransferase (hexanoyl-CoA) (r) | Acetyl-CoA + Hexanoyl-CoA (n-C6:0CoA) ⇌ 3-Oxooctanoyl-CoA + CoA | cytosol | 2.3.1.16 | ACP_RS10995 or ACP_RS13430 | -
ACACT4r: acetyl-CoA C-acyltransferase (octanoyl-CoA) (r) | Acetyl-CoA + Octanoyl-CoA (n-C8:0CoA) ⇌ 3-Oxodecanoyl-CoA + CoA | cytosol | 2.3.1.16 | ACP_RS10995 or ACP_RS13430 | -
ACACT5r: acetyl-CoA C-acyltransferase (decanoyl-CoA) (r) | Acetyl-CoA + Decanoyl-CoA (n-C10:0CoA) ⇌ 3-Oxododecanoyl-CoA + CoA | cytosol | 2.3.1.16 | ACP_RS10995 or ACP_RS13430 | -
ACACT6r: acetyl-CoA C-acyltransferase (dodecanoyl-CoA) (r) | Acetyl-CoA + Dodecanoyl-CoA (n-C12:0CoA) ⇌ 3-Oxotetradecanoyl-CoA + CoA | cytosol | 2.3.1.16 | ACP_RS13430 or ACP_RS10995 | -
ACACT7r: acetyl-CoA C-acyltransferase (tetradecanoyl-CoA) (r) | Acetyl-CoA + Tetradecanoyl-CoA (n-C14:0CoA) ⇌ 3-oxopalmitoyl-CoA(4-) + CoA | cytosol | 2.3.1.16 | ACP_RS13430 or ACP_RS10995 | -
ACOATA: Acetyl Coenzyme A Acp Transacylase | acyl carrier protein + Acetyl-CoA ⇌ Acetyl-ACP + CoA | cytosol | 2.3.1.38 | ACP_RS08520 and ACP_RS14480 | -
MCOATA: Malonyl Coenzyme A-Acp Transacylase | acyl carrier protein + Malonyl-CoA ⇌ CoA + Malonyl-[acyl-carrier protein] | cytosol | 2.3.1.85 | ACP_RS05475 or ACP_RS09190 or ACP_RS05515 | -

Genes: ACP_RS13430, ACP_RS10995, ACP_RS08520, ACP_RS14480, ACP_RS05475, ACP_RS09190, ACP_RS05515